1,4-dihydroxy-2-naphthoate biosynthesis in Mycobacterium lepromatosis

Class: Quinol/quinone metabolism. Proteins placed by automatic annotation (unreviewed entries).

Sub-pathway: 1,4-dihydroxy-2-naphthoate from chorismate
Step 2 of 7: 2-succinyl-5-enolpyruvyl-6-hydroxy-3-cyclohexene-1-carboxylic-acid synthase (EC 2.2.1.9). Genes: menD (MLPM_2270, A0A0F4ESV3)
  isochorismate + 2-oxoglutarate + H(+) = 5-enolpyruvoyl-6-hydroxy-2-succinyl-cyclohex-3-ene-1-carboxylate + CO2 [RHEA:25593]
Step 4 of 7: o-succinylbenzoate synthase (EC 4.2.1.113). Genes: menC (MLPM_2268, A0A0F4EP91)
  (1R,6R)-6-hydroxy-2-succinyl-cyclohexa-2,4-diene-1-carboxylate = 2-succinylbenzoate + H2O [RHEA:10196]
Step 6 of 7: 1,4-dihydroxy-2-naphthoyl-CoA synthase (EC 4.1.3.36). Genes: menB (MLPM_2263, A0A0F4ENZ9)
  2-succinylbenzoyl-CoA + H(+) = 1,4-dihydroxy-2-naphthoyl-CoA + H2O [RHEA:26562]
